L-isoleucine biosynthesis in Shimazuella alba

Class: Amino-acid biosynthesis. Proteins placed by automatic annotation (unreviewed entries).

Sub-pathway: 2-oxobutanoate from L-threonine
Step 1 of 1: threonine ammonia-lyase (EC 4.3.1.19). Genes: ilvA (GSM42_05515, A0A6I4VNI8)
  L-threonine = 2-oxobutanoate + NH4(+) [RHEA:22108]

Sub-pathway: L-isoleucine from 2-oxobutanoate
Step 1 of 4: acetolactate synthase (EC 2.2.1.6). Genes: ilvN (GSM42_17085, A0A6I4VUB2), ilvB (GSM42_17080, A0A6I4VY30)
  2 pyruvate + H(+) = (2S)-2-acetolactate + CO2 [RHEA:25249]
Step 2 of 4: ketol-acid reductoisomerase (NADP(+)) (EC 1.1.1.86); ketol-acid reductoisomerase [NAD(P)(+)] (EC 1.1.1.383). Genes: ilvC (GSM42_17090, A0A6I4VZM1)
  (2R)-2,3-dihydroxy-3-methylbutanoate + NADP(+) = (2S)-2-acetolactate + NADPH + H(+) [RHEA:22068]
  (2R,3R)-2,3-dihydroxy-3-methylpentanoate + NADP(+) = (S)-2-ethyl-2-hydroxy-3-oxobutanoate + NADPH + H(+) [RHEA:13493]
Step 3 of 4: dihydroxy-acid dehydratase (EC 4.2.1.9). Genes: ilvD (GSM42_17050, A0A6I4W505)
  (2R,3R)-2,3-dihydroxy-3-methylpentanoate = (S)-3-methyl-2-oxopentanoate + H2O [RHEA:27694]
  (2R)-2,3-dihydroxy-3-methylbutanoate = 3-methyl-2-oxobutanoate + H2O [RHEA:24809]
Step 4 of 4: branched-chain-amino-acid transaminase (EC 2.6.1.42). Genes: ilvE (GSM42_15255, A0A6I4VTG5)
  L-isoleucine + 2-oxoglutarate = (S)-3-methyl-2-oxopentanoate + L-glutamate [RHEA:24801]
  L-leucine + 2-oxoglutarate = 4-methyl-2-oxopentanoate + L-glutamate [RHEA:18321]
  L-valine + 2-oxoglutarate = 3-methyl-2-oxobutanoate + L-glutamate [RHEA:24813]
